Isopentenyl diphosphate biosynthesis via DXP pathway in Gluconacetobacter takamatsuzukensis

Class: Isoprenoid biosynthesis. Proteins placed by automatic annotation (unreviewed entries).

Sub-pathway: isopentenyl diphosphate from 1-deoxy-D-xylulose 5-phosphate
Step 1 of 6: 1-deoxy-D-xylulose-5-phosphate reductoisomerase (EC 1.1.1.267). Genes: dxr (HLH27_06575, A0A7W4PNU5)
  2-C-methyl-D-erythritol 4-phosphate + NADP(+) = 1-deoxy-D-xylulose 5-phosphate + NADPH + H(+) [RHEA:13717]
Step 3 of 6: 4-(cytidine 5'-diphospho)-2-C-methyl-D-erythritol kinase (EC 2.7.1.148). Genes: ispE (HLH27_13375, A0A7W4KFL4)
  4-CDP-2-C-methyl-D-erythritol + ATP = 4-CDP-2-C-methyl-D-erythritol 2-phosphate + ADP + H(+) [RHEA:18437]
Step 4 of 6: 2-C-methyl-D-erythritol 2,4-cyclodiphosphate synthase (EC 4.6.1.12); 2-C-methyl-D-erythritol 4-phosphate cytidylyltransferase (EC 2.7.7.60). Genes: ispF (HLH27_07010, A0A7W4KD52)
  4-CDP-2-C-methyl-D-erythritol 2-phosphate = 2-C-methyl-D-erythritol 2,4-cyclic diphosphate + CMP [RHEA:23864]
  2-C-methyl-D-erythritol 4-phosphate + CTP + H(+) = 4-CDP-2-C-methyl-D-erythritol + diphosphate [RHEA:13429]
Step 5 of 6: (E)-4-hydroxy-3-methylbut-2-enyl-diphosphate synthase (flavodoxin) (EC 1.17.7.3). Genes: ispG (HLH27_04785, A0A7W4KCH4)
  (2E)-4-hydroxy-3-methylbut-2-enyl diphosphate + oxidized [flavodoxin] + H2O + 2 H(+) = 2-C-methyl-D-erythritol 2,4-cyclic diphosphate + reduced [flavodoxin] [RHEA:43604]
Step 6 of 6: 4-hydroxy-3-methylbut-2-enyl diphosphate reductase (EC 1.17.7.4). Genes: ispH (HLH27_07800, A0A7W4KDG1)
  isopentenyl diphosphate + 2 oxidized [2Fe-2S]-[ferredoxin] + H2O = (2E)-4-hydroxy-3-methylbut-2-enyl diphosphate + 2 reduced [2Fe-2S]-[ferredoxin] + 2 H(+) [RHEA:24488]
  dimethylallyl diphosphate + 2 oxidized [2Fe-2S]-[ferredoxin] + H2O = (2E)-4-hydroxy-3-methylbut-2-enyl diphosphate + 2 reduced [2Fe-2S]-[ferredoxin] + 2 H(+) [RHEA:24825]
